# Fatty acid degradation - Moraxella ovis
KEGG pathway moi00071
Organism: Moraxella ovis (Prokaryotes > Bacteria > other Gammaproteobacteria > Moraxella)
The steps and any description are KEGG's general ones. This genome's genes are matched to them by orthology.
Class: Metabolism > Lipid metabolism

[beta-Oxidation (module M00087, partly present)]
(1) Palmitoyl-CoA => trans-Hexadec-2-enoyl-CoA. Reaction R01279. No gene is listed for this step.
(2) trans-Hexadec-2-enoyl-CoA <=> (S)-3-Hydroxyhexadecanoyl-CoA. (S)-3-Hydroxyhexadecanoyl-CoA <=> trans-Hexadec-2-enoyl-CoA + H2O (R04738, EC 4.2.1.17). Catalysed by 3-hydroxyacyl-CoA dehydrogenase / enoyl-CoA hydratase / 3-hydroxybutyryl-CoA epimerase / enoyl-CoA isomerase: fadB (MOVS_00455).
(3) (S)-3-Hydroxyhexadecanoyl-CoA <=> 3-Oxopalmitoyl-CoA. (S)-3-Hydroxyhexadecanoyl-CoA + NAD+ <=> 3-Oxopalmitoyl-CoA + NADH + H+ (R04737, EC 1.1.1.35). Catalysed by 3-hydroxyacyl-CoA dehydrogenase / enoyl-CoA hydratase / 3-hydroxybutyryl-CoA epimerase / enoyl-CoA isomerase: fadB.
(4) 3-Oxopalmitoyl-CoA <=> Tetradecanoyl-CoA + Acetyl-CoA. Tetradecanoyl-CoA + Acetyl-CoA <=> CoA + 3-Oxopalmitoyl-CoA (R03991, EC 2.3.1.16). Catalysed by acetyl-CoA acyltransferase: fadA (MOVS_00460).
(5) Tetradecanoyl-CoA => trans-Tetradec-2-enoyl-CoA. Reaction R03990. No gene is listed for this step.
(6) trans-Tetradec-2-enoyl-CoA <=> (S)-3-Hydroxytetradecanoyl-CoA. (S)-3-Hydroxytetradecanoyl-CoA <=> trans-Tetradec-2-enoyl-CoA + H2O (R04740, EC 4.2.1.17). Catalysed by 3-hydroxyacyl-CoA dehydrogenase / enoyl-CoA hydratase / 3-hydroxybutyryl-CoA epimerase / enoyl-CoA isomerase: fadB.
(7) (S)-3-Hydroxytetradecanoyl-CoA <=> 3-Oxotetradecanoyl-CoA. (S)-3-Hydroxytetradecanoyl-CoA + NAD+ <=> 3-Oxotetradecanoyl-CoA + NADH (R04739, EC 1.1.1.35). Catalysed by 3-hydroxyacyl-CoA dehydrogenase / enoyl-CoA hydratase / 3-hydroxybutyryl-CoA epimerase / enoyl-CoA isomerase: fadB.
(8) 3-Oxotetradecanoyl-CoA <=> Lauroyl-CoA + Acetyl-CoA. Lauroyl-CoA + Acetyl-CoA <=> CoA + 3-Oxotetradecanoyl-CoA (R03858, EC 2.3.1.16). Catalysed by acetyl-CoA acyltransferase: fadA.
(9) Lauroyl-CoA => 2-trans-Dodecenoyl-CoA. Reaction R03857. No gene is listed for this step.
(10) 2-trans-Dodecenoyl-CoA <=> (S)-3-Hydroxydodecanoyl-CoA. (S)-3-Hydroxydodecanoyl-CoA <=> 2-trans-Dodecenoyl-CoA + H2O (R04170, EC 4.2.1.17). Catalysed by 3-hydroxyacyl-CoA dehydrogenase / enoyl-CoA hydratase / 3-hydroxybutyryl-CoA epimerase / enoyl-CoA isomerase: fadB.
(11) (S)-3-Hydroxydodecanoyl-CoA <=> 3-Oxododecanoyl-CoA. (S)-3-Hydroxydodecanoyl-CoA + NAD+ <=> 3-Oxododecanoyl-CoA + NADH + H+ (R04741, EC 1.1.1.35). Catalysed by 3-hydroxyacyl-CoA dehydrogenase / enoyl-CoA hydratase / 3-hydroxybutyryl-CoA epimerase / enoyl-CoA isomerase: fadB.
(12) 3-Oxododecanoyl-CoA <=> Decanoyl-CoA + Acetyl-CoA. Decanoyl-CoA + Acetyl-CoA <=> CoA + 3-Oxododecanoyl-CoA (R04742, EC 2.3.1.16). Catalysed by acetyl-CoA acyltransferase: fadA.
(13) Decanoyl-CoA => trans-Dec-2-enoyl-CoA. Reaction R04754. No gene is listed for this step.
(14) trans-Dec-2-enoyl-CoA <=> (S)-Hydroxydecanoyl-CoA. (S)-Hydroxydecanoyl-CoA <=> trans-Dec-2-enoyl-CoA + H2O (R04744, EC 4.2.1.17). Catalysed by 3-hydroxyacyl-CoA dehydrogenase / enoyl-CoA hydratase / 3-hydroxybutyryl-CoA epimerase / enoyl-CoA isomerase: fadB.
(15) (S)-Hydroxydecanoyl-CoA <=> 3-Oxodecanoyl-CoA. Reaction R04743. No gene is listed for this step.
(16) 3-Oxodecanoyl-CoA <=> Octanoyl-CoA + Acetyl-CoA. Octanoyl-CoA + Acetyl-CoA <=> CoA + 3-Oxodecanoyl-CoA (R03778, EC 2.3.1.16). Catalysed by acetyl-CoA acyltransferase: fadA.
(17) Octanoyl-CoA => trans-Oct-2-enoyl-CoA. Reaction R03777. No gene is listed for this step.
(18) trans-Oct-2-enoyl-CoA <=> (S)-3-Hydroxyoctanoyl-CoA. (S)-3-Hydroxyoctanoyl-CoA <=> trans-Oct-2-enoyl-CoA + H2O (R04746, EC 4.2.1.17). Catalysed by 3-hydroxyacyl-CoA dehydrogenase / enoyl-CoA hydratase / 3-hydroxybutyryl-CoA epimerase / enoyl-CoA isomerase: fadB.
(19) (S)-3-Hydroxyoctanoyl-CoA <=> 3-Oxooctanoyl-CoA. (S)-3-Hydroxyoctanoyl-CoA + NAD+ <=> 3-Oxooctanoyl-CoA + NADH + H+ (R04745, EC 1.1.1.35). Catalysed by 3-hydroxyacyl-CoA dehydrogenase / enoyl-CoA hydratase / 3-hydroxybutyryl-CoA epimerase / enoyl-CoA isomerase: fadB.
(20) 3-Oxooctanoyl-CoA <=> Hexanoyl-CoA + Acetyl-CoA. Hexanoyl-CoA + Acetyl-CoA <=> CoA + 3-Oxooctanoyl-CoA (R04747, EC 2.3.1.16). Catalysed by acetyl-CoA acyltransferase: fadA.
(21) Hexanoyl-CoA => trans-Hex-2-enoyl-CoA. Reaction R04751. No gene is listed for this step.
(22) trans-Hex-2-enoyl-CoA <=> (S)-Hydroxyhexanoyl-CoA. (S)-Hydroxyhexanoyl-CoA <=> trans-Hex-2-enoyl-CoA + H2O (R04749, EC 4.2.1.17). Catalysed by 3-hydroxyacyl-CoA dehydrogenase / enoyl-CoA hydratase / 3-hydroxybutyryl-CoA epimerase / enoyl-CoA isomerase: fadB.
(23) (S)-Hydroxyhexanoyl-CoA <=> 3-Oxohexanoyl-CoA. (S)-Hydroxyhexanoyl-CoA + NAD+ <=> 3-Oxohexanoyl-CoA + NADH + H+ (R04748, EC 1.1.1.35). Catalysed by 3-hydroxyacyl-CoA dehydrogenase / enoyl-CoA hydratase / 3-hydroxybutyryl-CoA epimerase / enoyl-CoA isomerase: fadB.
(24) 3-Oxohexanoyl-CoA <=> Butanoyl-CoA + Acetyl-CoA. Acetyl-CoA + Butanoyl-CoA <=> CoA + 3-Oxohexanoyl-CoA (R01177, EC 2.3.1.16, 2.3.1.9). Catalysed by acetyl-CoA C-acetyltransferase: MOVS_03830; acetyl-CoA acyltransferase: fadA.
(25) Butanoyl-CoA => Crotonoyl-CoA. Reaction R01175. No gene is listed for this step.
(26) Crotonoyl-CoA <=> (S)-3-Hydroxybutanoyl-CoA. (S)-3-Hydroxybutanoyl-CoA <=> Crotonoyl-CoA + H2O (R03026, EC 4.2.1.17). Catalysed by 3-hydroxyacyl-CoA dehydrogenase / enoyl-CoA hydratase / 3-hydroxybutyryl-CoA epimerase / enoyl-CoA isomerase: fadB.
(27) (S)-3-Hydroxybutanoyl-CoA <=> Acetoacetyl-CoA. (S)-3-Hydroxybutanoyl-CoA + NAD+ <=> Acetoacetyl-CoA + NADH + H+ (R01975, EC 1.1.1.35). Catalysed by 3-hydroxyacyl-CoA dehydrogenase / enoyl-CoA hydratase / 3-hydroxybutyryl-CoA epimerase / enoyl-CoA isomerase: fadB.
(28) Acetoacetyl-CoA <=> Acetyl-CoA. 2 Acetyl-CoA <=> CoA + Acetoacetyl-CoA (R00238, EC 2.3.1.16, 2.3.1.9). Catalysed by acetyl-CoA C-acetyltransferase: MOVS_03830; acetyl-CoA acyltransferase: fadA.

[Further reactions]
Hexadecanoic acid <=> Palmitoyl-CoA. ATP + Hexadecanoic acid + CoA <=> AMP + Palmitoyl-CoA + Diphosphate (R01280, EC 6.2.1.3). Catalysed by long-chain-fatty-acid---CoA ligase: MOVS_02645, MOVS_02650.
(S)-3-Hydroxybutanoyl-CoA <=> (R)-3-Hydroxybutanoyl-CoA (R03276, EC 5.1.2.3). Catalysed by 3-hydroxyacyl-CoA dehydrogenase / enoyl-CoA hydratase / 3-hydroxybutyryl-CoA epimerase / enoyl-CoA isomerase: fadB.
Glutaryl-CoA => Crotonoyl-CoA. Glutaryl-CoA + FAD <=> FADH2 + Crotonoyl-CoA + CO2 (R02487, EC 1.3.8.6). Catalysed by glutaryl-CoA dehydrogenase: MOVS_10090.
cis,cis-3,6-Dodecadienoyl-CoA <=> trans,cis-Lauro-2,6-dienoyl-CoA (R04756, EC 5.3.3.8). Catalysed by 3-hydroxyacyl-CoA dehydrogenase / enoyl-CoA hydratase / 3-hydroxybutyryl-CoA epimerase / enoyl-CoA isomerase: fadB.
Primary alcohol <=> Aldehyde. Primary alcohol + NAD+ <=> Aldehyde + NADH + H+ (R00623, EC 1.1.1.1). Catalysed by alcohol dehydrogenase, propanol-preferring: adhP (MOVS_08630).
Oxidized rubredoxin => Reduced rubredoxin. 2 Reduced rubredoxin + NAD+ + H+ <=> 2 Oxidized rubredoxin + NADH (R02000, EC 1.18.1.1). Catalysed by rubredoxin---NAD+ reductase: MOVS_09940.

[Compounds on the reference map, across all species]
CoA; Acetyl-CoA; Aldehyde; Butanoyl-CoA; Palmitoyl-CoA; Fatty acid; Primary alcohol; Acyl-carrier protein; Hexadecanoic acid; Acetoacetyl-CoA; Reduced rubredoxin; Oxidized rubredoxin; Glutarate; Hexadecanal; Glutaryl-CoA; Long-chain fatty acid; 1-Hexadecanol; Crotonoyl-CoA; (S)-3-Hydroxybutanoyl-CoA; Alkane; Lauroyl-CoA; Octanoyl-CoA; Tetradecanoyl-CoA; L-Palmitoylcarnitine; 2-trans-Dodecenoyl-CoA; omega-Hydroxy fatty acid; (R)-3-Hydroxybutanoyl-CoA; alpha-Hydroxy fatty acid; (S)-3-Hydroxyhexadecanoyl-CoA; 3-Oxopalmitoyl-CoA; (S)-3-Hydroxytetradecanoyl-CoA; 3-Oxotetradecanoyl-CoA; (S)-3-Hydroxydodecanoyl-CoA; 3-Oxododecanoyl-CoA; (S)-Hydroxydecanoyl-CoA; 3-Oxodecanoyl-CoA; (S)-3-Hydroxyoctanoyl-CoA; 3-Oxooctanoyl-CoA; (S)-Hydroxyhexanoyl-CoA; 3-Oxohexanoyl-CoA; Hexanoyl-CoA; trans-Hex-2-enoyl-CoA; trans-Hexadec-2-enoyl-CoA; trans-Tetradec-2-enoyl-CoA; Decanoyl-CoA; trans-Dec-2-enoyl-CoA; trans-Oct-2-enoyl-CoA; trans,cis-Lauro-2,6-dienoyl-CoA; cis,cis-3,6-Dodecadienoyl-CoA; Long-chain acyl-[acyl-carrier protein]

[Modules complete in this genome]
beta-Oxidation, acyl-CoA synthesis (M00086)

[Related pathways]
Citrate cycle (TCA cycle); Fatty acid biosynthesis; Glycerolipid metabolism; Glyoxylate and dicarboxylate metabolism; Butanoate metabolism
